One subsystem of AGORA2 Escherichia coli ERR2221214, a genome-scale metabolic model of Escherichia coli ERR2221214, version 2.01: 4 reactions and 4 genes.

reaction | equation | compartment | EC | gene rule | PMID
Carnityl-CoA dehydratse | L-Carnitinyl-CoA ⇌ crotonobetainyl-CoA + Water | cytosol | 4.2.1.149 | ERR2221214.contigs.RAST.CDS.2062 | -
2,3-dihydroxybenzoate adenylate synthase | 2,3-Dihydroxybenzoate + ATP + proton → (2,3-Dihydroxybenzoyl)adenylate + Diphosphate | cytosol | 2.7.7.58 | ERR2221214.contigs.RAST.CDS.2300 | -
NADPH protein-disulfide oxidoreductase | Nicotinamide adenine dinucleotide phosphate + Protein dithiol ⇌ proton + Nicotinamide adenine dinucleotide phosphate - reduced + Protein disulfide | cytosol | - | ERR2221214.contigs.RAST.CDS.1358 | -
Peptide-methionine thioredoxin-disulfide S-oxidoreductase | Water + Peptide-L-methionine + Oxidized thioredoxin ⇌ Peptide-L-methionine (R)-S-oxide + Reduced thioredoxin | cytosol | - | ERR2221214.contigs.RAST.CDS.3831 | -

Subsystem: Others